Nutrient uptake > nitrogen assimilation > ammonium assimilation > glutamine synthetase activities > plastidial glutamine synthetase (GLN2)
Gossypium hirsutum, MapMan bin assignment (PLAZA 5.0)

Identifier: 25.1.4.1.2
Parent bin: Nutrient uptake > nitrogen assimilation > ammonium assimilation > glutamine synthetase activities

Genes assigned to this bin (4):
Gohir.A02G025100, Gohir.A09G200500, Gohir.D02G032300, Gohir.D09G194700
